Organism: Digitaria exilis

Inferred computationally, by protein orthology, from the curated rice pathway; names of forms and residue numbers follow that pathway's proteins.

Steps, following the curated links (steps without a link are placed after those that make their inputs):

Step 1: 4-coumaroyl-CoA+shikimate+coumaroyl-CoA->4-coumaroylshikimate+coenzyme A
Inputs: 4-coumaroyl-CoA + SKM + coumaroyl-CoA
Outputs: 4-coumaroylshikimate + CoA-SH
Takes place in: cytosol
Catalysed by: hydroxycinnamoyl-CoA transferase, acyltransferase activity, transferring groups other than amino-acyl groups (EC 2.3.1)
Where:
  SKM = shikimic acid
  4-coumaroylshikimate = 4-coumaroylshikimic acid
  CoA-SH = coenzyme A(4-)
  hydroxycinnamoyl-CoA transferase = any of Homologues of hydroxycinnamoyl-CoA:shikimate/quinate hydroxycinnamoyltransferase (LOC_OS02G39850.1), Homologues of hydroxycinnamoyl-CoA:shikimate/quinate hydroxycinnamoyltransferase (LOC_OS04G42250.1)
  Homologues of hydroxycinnamoyl-CoA:shikimate/quinate hydroxycinnamoyltransferase (LOC_OS02G39850.1) = any of Dexi1B01G0018910, Dexi1A01G0020230
  Homologues of hydroxycinnamoyl-CoA:shikimate/quinate hydroxycinnamoyltransferase (LOC_OS04G42250.1) = any of Dexi8B01G0008310, Dexi7B01G0012300, Dexi8A01G0009400
Leads to: step 2

Step 2: 4-coumaroylshikimate+NADPH+O2->caffeoylshikimate+NADP++H2O
Inputs: 4-coumaroylshikimate + NADPH + H+ + O2
Outputs: caffeoylshikimate + NADP+ + H2O
Takes place in: cytosol
Catalysed by: Homologues of 5-O-(4-coumaroyl)-D-quinate 3'-monooxygenase (LOC_OS05G41440.1), monooxygenase activity
Where:
  Homologues of 5-O-(4-coumaroyl)-D-quinate 3'-monooxygenase (LOC_OS05G41440.1) = any of Dexi3A01G0020060, Dexi3B01G0020680
Leads to: step 3

Step 3: caffeoylshikimate+coenzyme A->caffeoyl-CoA+shikimate
Inputs: caffeoylshikimate + CoA-SH
Outputs: caffeoyl-CoA + SKM
Takes place in: cytosol
Catalysed by: hydroxycinnamoyl-CoA transferase, acyltransferase activity, transferring groups other than amino-acyl groups (EC 2.3.1)

Step 4: 4-coumaroyl-CoA+quinate+coumaroyl-CoA->4-coumaroylquinate+coenzyme A
Inputs: 4-coumaroyl-CoA + quinate + coumaroyl-CoA
Outputs: 4-coumaroylquinate + CoA-SH
Takes place in: cytosol
Catalysed by: hydroxycinnamoyl-CoA transferase, acyltransferase activity, transferring groups other than amino-acyl groups (EC 2.3.1)
Where:
  quinate = (-)-quinic acid
Leads to: step 5

Step 5: 4-coumaroylquinate+NADPH+O2->caffeoylquinate+NADP++H2O
Inputs: 4-coumaroylquinate + NADPH + H+ + O2
Outputs: caffeoylquinate + NADP+ + H2O
Takes place in: cytosol
Catalysed by: Homologues of 5-O-(4-coumaroyl)-D-quinate 3'-monooxygenase (LOC_OS05G41440.1), monooxygenase activity
Leads to: step 6

Step 6: caffeoylquinate+coenzyme A->caffeoyl-CoA+quinate
Inputs: caffeoylquinate + CoA-SH
Outputs: caffeoyl-CoA + quinate
Takes place in: cytosol
Catalysed by: hydroxycinnamoyl-CoA transferase, acyltransferase activity, transferring groups other than amino-acyl groups (EC 2.3.1)

Step 7: 4-coumaroyl-CoA+coumaroyl-CoA+NADPH->coumaraldehyde+NADP++coenzyme A
Inputs: 4-coumaroyl-CoA + coumaroyl-CoA + NADPH + H+
Outputs: coumaraldehyde + NADP+ + CoA-SH
Takes place in: cytosol
Catalysed by: Homologues of cinnamoyl-CoA reductase (LOC_OS08G34280.1), cinnamoyl-CoA reductase (NADP+) activity (EC 1.2.1.44)
Where:
  Homologues of cinnamoyl-CoA reductase (LOC_OS08G34280.1) = any of Dexi6A01G0014770, Dexi6B01G0013080
Leads to: step 8

Step 8: coumaraldehyde+NADPH->coumaryl-alcohol+NADP+
Inputs: coumaraldehyde + NADPH + H+
Outputs: coumaryl-alcohol + NADP+
Takes place in: cytosol

Step 9: feruloyl-CoA+NADPH->coniferyl aldehyde+NADP++coenzyme A
Inputs: feruloyl-CoA + NADPH
Outputs: coniferyl aldehyde + NADP+ + CoA-SH
Takes place in: cytosol
Catalysed by: Homologues of cinnamoyl-CoA reductase (LOC_OS08G34280.1), cinnamoyl-CoA reductase (NADP+) activity (EC 1.2.1.44)
Where:
  feruloyl-CoA = trans-feruloyl-CoA
Leads to: step 10, step 11

Step 10: coniferyl aldehyde+NADPH+O2->5-hydroxy-coniferaldehyde+NADP++H2O
Inputs: NADPH + O2 + H+ + coniferyl aldehyde
Outputs: 5-hydroxy-coniferaldehyde + NADP+ + H2O
Takes place in: cytosol
Catalysed by: cytochrome P450, monooxygenase activity
Where:
  cytochrome P450 = any of Homologues of cytochrome P450 (LOC_OS10G36848.1), Homologues of cytochrome P450 (LOC_OS03G02180.1)
  Homologues of cytochrome P450 (LOC_OS10G36848.1) = any of Dexi9A01G0018450, Dexi9B01G0017940
  Homologues of cytochrome P450 (LOC_OS03G02180.1) = any of Dexi9B01G0022660, Dexi9A01G0023260

Step 11: coniferyl aldehyde+NADPH->coniferyl alcohol+NADP+
Inputs: coniferyl aldehyde + NADPH + H+
Outputs: coniferyl alcohol + NADP+
Takes place in: cytosol
Catalysed by: Homologues of cinnamyl alcohol dehydrogenase (LOC_OS02G09490.1), cinnamyl-alcohol dehydrogenase activity (EC 1.1.1.195)
Where:
  coniferyl alcohol = coniferol
  Homologues of cinnamyl alcohol dehydrogenase (LOC_OS02G09490.1) = any of Dexi1B01G0006810, Dexi1A01G0007090

Step 12: sinapaldehyde+NADPH->sinapyl-alcohol+NADP+
Inputs: sinapaldehyde + NADPH + H+
Outputs: sinapyl-alcohol + NADP+
Takes place in: cytosol
Catalysed by: Homologues of cinnamyl alcohol dehydrogenase (LOC_OS02G09490.1), cinnamyl-alcohol dehydrogenase activity (EC 1.1.1.195)
Where:
  sinapaldehyde = (E)-sinapaldehyde

Participating genes (15): Dexi1A01G0007090, Dexi1A01G0020230, Dexi1B01G0006810, Dexi1B01G0018910, Dexi3A01G0020060, Dexi3B01G0020680, Dexi6A01G0014770, Dexi6B01G0013080, Dexi7B01G0012300, Dexi8A01G0009400, Dexi8B01G0008310, Dexi9A01G0018450, Dexi9A01G0023260, Dexi9B01G0017940, Dexi9B01G0022660

Pathway: Phenylpropanoid biosynthesis
Plant Reactome R-DEX-1119316; GO: phenylpropanoid biosynthetic process (GO:0009699)

Part of: Secondary metabolism